A KEGG organism pathway
Organism: Lacticaseibacillus paracasei BL23 (Prokaryotes > Bacteria > Bacilli > Lacticaseibacillus)
The steps and any description are KEGG's general ones. This genome's genes are matched to them by orthology.

Reaction sequence 1
1. Pyruvate + Thiamin diphosphate => 2-(alpha-Hydroxyethyl)thiamine diphosphate. Pyruvate + Thiamin diphosphate <=> 2-(alpha-Hydroxyethyl)thiamine diphosphate + CO2 (R00014, EC 1.2.4.1). Catalysed by pyruvate dehydrogenase E1 component subunit alpha: pdhA (LCABL_15360); pyruvate dehydrogenase E1 component subunit beta: pdhB (LCABL_15370).
2. 2-(alpha-Hydroxyethyl)thiamine diphosphate + Enzyme N6-(lipoyl)lysine <=> [Dihydrolipoyllysine-residue acetyltransferase] S-acetyldihydrolipoyllysine + Thiamin diphosphate (R03270, EC 1.2.4.1). Catalysed by pyruvate dehydrogenase E1 component subunit alpha: pdhA; pyruvate dehydrogenase E1 component subunit beta: pdhB.
3. [Dihydrolipoyllysine-residue acetyltransferase] S-acetyldihydrolipoyllysine <=> Acetyl-CoA + Enzyme N6-(dihydrolipoyl)lysine. Acetyl-CoA + Enzyme N6-(dihydrolipoyl)lysine <=> CoA + [Dihydrolipoyllysine-residue acetyltransferase] S-acetyldihydrolipoyllysine (R02569, EC 2.3.1.12). Catalysed by pyruvate dehydrogenase E2 component (dihydrolipoyllysine-residue acetyltransferase): pdhC (LCABL_15380).
- Alternative to steps 1-3: Pyruvate => Acetyl-CoA. Pyruvate + CoA + NAD+ <=> Acetyl-CoA + CO2 + NADH + H+ (R00209, EC 1.2.1.104). Catalysed by pyruvate dehydrogenase E1 component subunit alpha: pdhA; pyruvate dehydrogenase E1 component subunit beta: pdhB; dihydrolipoyl dehydrogenase: pdhD (LCABL_15390), bkdD (LCABL_16690); pyruvate dehydrogenase E2 component (dihydrolipoyllysine-residue acetyltransferase): pdhC.
4. Enzyme N6-(dihydrolipoyl)lysine <=> Enzyme N6-(lipoyl)lysine. Enzyme N6-(dihydrolipoyl)lysine + NAD+ <=> Enzyme N6-(lipoyl)lysine + NADH + H+ (R07618, EC 1.8.1.4). Catalysed by dihydrolipoyl dehydrogenase: pdhD, bkdD.

Reaction sequence 2
1. Acetyl-CoA <=> Acetyl phosphate. Acetyl-CoA + Orthophosphate <=> CoA + Acetyl phosphate (R00230, EC 2.3.1.8). Catalysed by phosphate acetyltransferase: pta (LCABL_11620).
2. Acetyl phosphate <=> Acetate. ATP + Acetate <=> ADP + Acetyl phosphate (R00315, EC 2.7.2.1). Catalysed by acetate kinase: ackA (LCABL_01600), ackA (LCABL_23490).

Further reactions
- Pyruvate <=> Phosphoenolpyruvate. ATP + Pyruvate + Orthophosphate <=> AMP + Phosphoenolpyruvate + Diphosphate (R00206, EC 2.7.9.1). Catalysed by pyruvate, orthophosphate dikinase: ppdK (LCABL_25190).
- Phosphoenolpyruvate => Pyruvate. ATP + Pyruvate <=> ADP + Phosphoenolpyruvate (R00200, EC 2.7.1.40). Catalysed by pyruvate kinase: pyk (LCABL_15850).
- Pyruvate => Acetyl phosphate. Pyruvate + Orthophosphate + Oxygen <=> Acetyl phosphate + Hydrogen peroxide + CO2 (R00207, EC 1.2.3.3). Catalysed by pyruvate oxidase: cidC (LCABL_05020), poxL (LCABL_20020), poxF (LCABL_23230).
- Acetyl phosphate => Acetate. Acetyl phosphate + H2O <=> Acetate + Orthophosphate (R00317, EC 3.6.1.7). Catalysed by acylphosphatase: acyP (LCABL_18950).
- Acetyl-CoA + Formate <=> Pyruvate. Acetyl-CoA + Formate <=> CoA + Pyruvate (R00212, EC 2.3.1.54). Catalysed by formate C-acetyltransferase: pflB (LCABL_16340).
- Acetyl-CoA => Acetoacetyl-CoA. 2 Acetyl-CoA <=> CoA + Acetoacetyl-CoA (R00238, EC 2.3.1.9). Catalysed by acetyl-CoA C-acetyltransferase: thlA (LCABL_20050).
- (S)-Malate <=> Pyruvate. (S)-Malate + NAD+ <=> Pyruvate + CO2 + NADH + H+ (R00214, EC 1.1.1.38). Catalysed by malate dehydrogenase (oxaloacetate-decarboxylating): mae (LCABL_30690).
- Pyruvate => Oxaloacetate. ATP + Pyruvate + HCO3- <=> ADP + Orthophosphate + Oxaloacetate (R00344, EC 6.4.1.1). Catalysed by pyruvate carboxylase: pycA (LCABL_15450).
- Acetyl-CoA => Malonyl-CoA. ATP + Acetyl-CoA + HCO3- <=> ADP + Orthophosphate + Malonyl-CoA (R00742, EC 6.4.1.2). Catalysed by acetyl-CoA carboxylase, biotin carboxylase subunit: accC (LCABL_22920); acetyl-CoA carboxylase carboxyl transferase subunit alpha: accA (LCABL_22900); acetyl-CoA carboxylase carboxyl transferase subunit beta: accD (LCABL_22910); acetyl-CoA carboxylase biotin carboxyl carrier protein: accB (LCABL_22940).
- Pyruvate <=> (R)-Lactate. (R)-Lactate + Quinone <=> Pyruvate + Hydroquinone (R11591, EC 1.1.5.12). Catalysed by D-lactate dehydrogenase (quinone): dld (LCABL_06520).
- (R)-Lactate <=> Pyruvate. (R)-Lactate + NAD+ <=> Pyruvate + NADH + H+ (R00704, EC 1.1.1.28). Catalysed by D-lactate dehydrogenase (quinone): dld; D-lactate dehydrogenase: ldhD (LCABL_01370), ldhA (LCABL_23380).
- Oxaloacetate <=> Phosphoenolpyruvate. ATP + Oxaloacetate <=> ADP + Phosphoenolpyruvate + CO2 (R00341, EC 4.1.1.49). Catalysed by phosphoenolpyruvate carboxykinase (ATP): pck (LCABL_20410).
- Phosphoenolpyruvate => Pyruvate. Nucleoside triphosphate + Pyruvate <=> NDP + Phosphoenolpyruvate (R02320, EC 2.7.1.40). Catalysed by pyruvate kinase: pyk.
- Oxaloacetate => Pyruvate. Oxaloacetate + 2 Sodium cation <=> Pyruvate + CO2 + 2 Sodium cation (R12212, EC 7.2.4.2). Catalysed by oxaloacetate decarboxylase (Na+ extruding) subunit alpha: oadA (LCABL_20790); carboxybiotin decarboxylase: oadB (LCABL_20860).
- (S)-Malate <=> Fumarate. (S)-Malate <=> Fumarate + H2O (R01082, EC 4.2.1.2). Catalysed by fumarate hydratase, class II: fumC (LCABL_25800).
- (S)-Malate => (S)-Lactate. (S)-Malate <=> (S)-Lactate + CO2 (R11074, EC 4.1.1.101). Catalysed by malolactic enzyme: mleS (LCABL_08060).
- (S)-Lactate <=> Pyruvate. (S)-Lactate + NAD+ <=> Pyruvate + NADH + H+ (R00703, EC 1.1.1.27). Catalysed by L-lactate dehydrogenase: ldh (LCABL_06930), ldh (LCABL_27160), hicD3 (LCABL_27730).
- Acetaldehyde <=> Acetyl-CoA. Acetaldehyde + CoA + NAD+ <=> Acetyl-CoA + NADH + H+ (R00228, EC 1.2.1.10). Catalysed by acetaldehyde dehydrogenase / alcohol dehydrogenase: adhE (LCABL_08380).
- Ethanol <=> Acetaldehyde. Ethanol + NAD+ <=> Acetaldehyde + NADH + H+ (R00754, EC 1.1.1.1). Catalysed by acetaldehyde dehydrogenase / alcohol dehydrogenase: adhE.
- Methylglyoxal => Pyruvate. Methylglyoxal + NAD+ + H2O <=> Pyruvate + NADH + H+ (R00203, EC 1.2.1.22). Catalysed by lactaldehyde dehydrogenase / glycolaldehyde dehydrogenase: aldA (LCABL_25950).
- (S)-Lactaldehyde => (S)-Lactate. (S)-Lactaldehyde + NAD+ + H2O <=> (S)-Lactate + NADH + H+ (R01446, EC 1.2.1.22). Catalysed by lactaldehyde dehydrogenase / glycolaldehyde dehydrogenase: aldA.

Compounds on the reference map, across all species
Pyruvate; Acetyl-CoA; Acetate; Oxaloacetate; Succinate; Formate; Thiamin diphosphate; Phosphoenolpyruvate; Malonyl-CoA; Acetaldehyde; Fumarate; (S)-Malate; (S)-Lactate; Acetyl phosphate; (R)-Lactate; Acetoacetyl-CoA; (S)-Lactaldehyde; Ethanol; Methylglyoxal; (R)-Lactaldehyde; (R)-2-Hydroxybutane-1,2,4-tricarboxylate; (R)-2-Ethylmalate; alpha-Isopropylmalate; Acetylenedicarboxylate; (R)-S-Lactoylglutathione; 2-Hydroxyethylenedicarboxylate; 2-(alpha-Hydroxyethyl)thiamine diphosphate; Acetyl adenylate; 2-Propylmalate; Enzyme N6-(lipoyl)lysine; Enzyme N6-(dihydrolipoyl)lysine; [Dihydrolipoyllysine-residue acetyltransferase] S-acetyldihydrolipoyllysine

Name of this pathway: Pyruvate metabolism - Lacticaseibacillus paracasei BL23
KEGG pathway lcb00620
Class: Metabolism > Carbohydrate metabolism

Modules complete in this genome
- Phosphate acetyltransferase-acetate kinase pathway, acetyl-CoA => acetate (M00579)
- Pyruvate oxidation, pyruvate => acetyl-CoA (M00307)

Related pathways
- Glycolysis / Gluconeogenesis; Citrate cycle (TCA cycle); Fatty acid biosynthesis; Alanine, aspartate and glutamate metabolism; Glycine, serine and threonine metabolism; Valine, leucine and isoleucine biosynthesis; Lysine biosynthesis; Glyoxylate and dicarboxylate metabolism; Propanoate metabolism; Butanoate metabolism; Nicotinate and nicotinamide metabolism
